Organism: Novosphingobium umbonatum. Proteins placed by automatic annotation (unreviewed entries).

Sub-pathway: formaldehyde from methylamine
Step 1 of 1: methylamine dehydrogenase (amicyanin) (EC 1.4.9.1). Genes: EOE18_00805 (A0A3S2VGV1)
  2 oxidized [amicyanin] + methylamine + H2O = 2 reduced [amicyanin] + formaldehyde + NH4(+) + 2 H(+) [RHEA:30207]

Not placed at a step:
Other members. Genes: EOE18_00815 (A0A3S2YBM2)

Pathway: methylamine degradation (one-carbon metabolism) in Novosphingobium umbonatum.
